# RNA biosynthesis > transcriptional regulation > NIN-like  transcription factor superfamily

Organism: Glycine max
Source: MapMan bin assignment (MapMan store resource 533)

RNA biosynthesis > transcriptional regulation > NIN-like  transcription factor superfamily > transcription factor (RKD) (9):
- LOC100815615 (protein RKD1)
- LOC102667519 (protein RKD5)
- LOC100306328 (RWP-RK domain-containing protein)
- LOC100810700 (protein RKD1)
- LOC100788666 (protein RKD1)
- LOC102670540 (protein RKD4)
- LOC113001653 (protein RKD5)
- LOC100782238 (protein RKD1)
- LOC102667394 (protein RKD4)

RNA biosynthesis > transcriptional regulation > NIN-like  transcription factor superfamily > transcription factor (NLP) (14):
LOC100786118, LOC100812527, LOC100804426, LOC100785821, LOC100785135, LOC100797708, LOC100798024, LOC100793770, LOC100792100, LOC100780901, LOC100790922, LOC100796074, NINA, LOC100812210

Identifier: 15.5.6
Parent bin: RNA biosynthesis > transcriptional regulation
Child terms with annotated genes: RNA biosynthesis > transcriptional regulation > NIN-like  transcription factor superfamily > transcription factor (RKD) (9); RNA biosynthesis > transcriptional regulation > NIN-like  transcription factor superfamily > transcription factor (NLP) (14)
